FMN biosynthesis in Fusarium vanettenii 77-13-4

Class: Cofactor biosynthesis. Proteins placed by automatic annotation (unreviewed entries).

Sub-pathway: FMN from riboflavin (ATP route)
Step 1 of 1: riboflavin kinase (EC 2.7.1.26). Genes: NECHADRAFT_99626 (C7YM37), NECHADRAFT_39295 (C7Z838)
  riboflavin + ATP = FMN + ADP + H(+) [RHEA:14357]
